One subsystem of EMBL GEMs Gordonia bronchialis DSM 43247, a genome-scale metabolic model of Gordonia bronchialis DSM 43247: 9 reactions and 11 genes.
The model file names no subsystems; reactions are grouped by the subsystem or pathway that their identifiers have in BiGG, VMH, KEGG or MetaCyc, so a group may be only a fragment of its pathway.

1. BMNMSHS
   Mycothiol (reduced) + Bimane -> 2 H+ + Bimane conjugated mycothiol (mtb)  (cytosol)

2. Cys-1D-myo-inositol 2-deoxy-D-glucopyranoside synthase
   ATP + L-Cysteine + 1D-myo-inositol 2-deoxy-D-glucopyranoside -> AMP + 2 H+ + Diphosphate + Cys-1D-myo-inositol 2-deoxy-D-glucopyranoside  (cytosol)
   Genes: WP_012834238.1

3. CYTBD2
   2 H+ [cytosol] + Menaquinol 8 [cytosol] + 0.5 O2 [cytosol] -> H2O [cytosol] + Menaquinone 8 [cytosol] + 2 H+ [extracellular space]
   Genes: WP_012832845.1 and WP_012832846.1 and WP_012832847.1 and WP_041920231.1

4. MYCTR
   Nicotinamide adenine dinucleotide phosphate + 2 Mycothiol (reduced) <-> H+ + Nicotinamide adenine dinucleotide phosphate - reduced + Mycothiol (oxidized - dimer)  (cytosol)
   Genes: WP_012833936.1

5. MYCTR2
   Oxidized glutathione + 2 Mycothiol (reduced) <-> 2 Reduced glutathione + Mycothiol (oxidized - dimer)  (cytosol)
   Genes: WP_012833936.1

6. Peroxidase (multiple substrates), EC 1.11.1.7
   Hydrogen peroxide + Methanol -> Formaldehyde + 2 H2O  (cytosol)
   Genes: WP_012834456.1

7. Aldehyde dehydrogenase  formaldehyde  NAD, EC 1.2.1.46
   Formaldehyde + H2O + Nicotinamide adenine dinucleotide -> Formate + 2 H+ + Nicotinamide adenine dinucleotide - reduced  (cytosol)
   Genes: WP_012832035.1 or WP_012835503.1 or WP_012836171.1

8. FORMCOAL
   ATP + Coenzyme A + Formate -> AMP + Formyl-CoA + Diphosphate  (cytosol)

9. Formyl coa hydrolase, EC 3.1.2.10
   Formyl-CoA + H2O -> Coenzyme A + Formate + H+  (cytosol)
   Genes: WP_012834097.1

Subsystem: Redox Metabolism